Organism: Rattus norvegicus (translated from human by orthology)

Regulation collected from pathway and interaction resources:
- Acvr1 (Activin receptor type-1) acts on [this gene product] [HPRD, PhosphoPoint; PMID 15761153]
- Creb1 (Cyclic AMP-responsive element-binding protein 1) activates [this gene product] [SPIKE; PMID 20864035]
- A0A0G2JSI8 regulates transcription of [this gene product] [HTRIdb; PMID 20610535]
- Binding partners, no direction known: A0A0G2K2B8 [HINT, IntAct; PMID 33961781, 36931259]; Ywhag [HINT, HPRD; PMID 33961781, 36931259, 15324660]

Target: Fgd6
Identifier: A0A0G2K7L6